Cytokinins 7-N-glucoside biosynthesis

Organism: Olea europaea var. sylvestris
Source: Plant Reactome R-OES-1119292; GO: cytokinin biosynthetic process (GO:0009691)

Inferred computationally, by protein orthology, from the curated rice pathway; names of forms and residue numbers follow that pathway's proteins.

Part of: Hormone signaling, transport, and metabolism

Steps (the source gives no order):

Step 1: trans-zeatin+UDP-D-glucose->trans-zeatin-7-N-glucoside+UDP
Equation: trans-zeatin + UDP-Glc → trans-zeatin-7-N-glucoside + UDP
Takes place in: cytosol
Where:
  UDP-Glc = UDP-alpha-D-glucose(2-)

Step 2: dihydrozeatin+UDP-D-glucose->dihydrozeatin-7-N-dihydrozeatin+UDP
Equation: dihydrozeatin + UDP-Glc → dihydrozeatin-7-N-dihydrozeatin + UDP
Takes place in: cytosol

Step 3: isopentenyladenine+UDP-D-glucose->isopentenyladenine-7-N-glucoside+UDP
Equation: isopentenyladenine + UDP-Glc → isopentenyladenine-7-N-glucoside + UDP
Takes place in: cytosol
Where:
  isopentenyladenine = N(6)-dimethylallyladenine

Step 4: benzyladenine+UDP-D-glucose->benzyladenine-7-N-glucoside+UDP
Equation: benzyladenine + UDP-Glc → benzyladenine-7-N-glucoside + UDP
Takes place in: cytosol
Where:
  benzyladenine = N-benzyladenine

Step 5: kinetin+UDP-D-glucose->kinetin-7-N-glucoside+UDP
Equation: kinetin + UDP-Glc → kinetin-7-N-glucoside + UDP
Takes place in: cytosol

Step 6: cis-zeatin+UDP-D-glucose->cis-zeatin-7-N-glucoside+UDP
Equation: cis-zeatin + UDP-Glc → cis-zeatin-7-N-glucoside + UDP
Takes place in: cytosol
Catalysed by: UDP glucosyltransferase, hexosyltransferase activity (EC 2.4.1)
Where:
  UDP glucosyltransferase = any of Homologues of UDP-glucoronosyl and UDP-glucosyl transferase domain containing protein (LOC_OS07G13770.1), Homologues of flavonol-3-O-glycoside-7-O-glucosyltransferase 1 (LOC_OS01G08090.1)
  Homologues of UDP-glucoronosyl and UDP-glucosyl transferase domain containing protein (LOC_OS07G13770.1) = any of OE9A070823, OE9A021582, OE9A078640, OE9A055796, OE9A085103, OE9A099015
  Homologues of flavonol-3-O-glycoside-7-O-glucosyltransferase 1 (LOC_OS01G08090.1) = any of OE9A110375, OE9A004748

Step 7: trans-zeatin-O-glucoside+UDP-D-glucose->trans-zeatin-O-glucoside-7-N-glucoside+UDP
Equation: trans-zeatin-O-glucoside + UDP-Glc → trans-zeatin-O-glucoside-7-N-glucoside + UDP
Takes place in: cytosol

Members (8): OE9A004748, OE9A021582, OE9A055796, OE9A070823, OE9A078640, OE9A085103, OE9A099015, OE9A110375